A KEGG organism pathway
Organism: Neoundibacterium parvum (Prokaryotes > Bacteria > Betaproteobacteria > Neoundibacterium)
Projected from a reference pathway through KEGG orthologs, so not all of it need apply to this organism.

## Reaction sequence 1 (genes listed for only part of it)
1) Tetrahydrofolate <=> 5,10-Methylenetetrahydrofolate. 5,10-Methylenetetrahydrofolate + Glycine + H2O <=> Tetrahydrofolate + L-Serine (R00945, EC 2.1.2.1). Catalysed by glycine hydroxymethyltransferase: EJN92_04445.
2) 5,10-Methylenetetrahydrofolate <=> 5,10-Methenyltetrahydrofolate. 5,10-Methylenetetrahydrofolate + NADP+ <=> 5,10-Methenyltetrahydrofolate + NADPH (R01220, EC 1.5.1.5). Catalysed by methylenetetrahydrofolate dehydrogenase (NADP+) / methenyltetrahydrofolate cyclohydrolase: folD (EJN92_01050).
3) 5,10-Methenyltetrahydrofolate <=> 10-Formyltetrahydrofolate. 5,10-Methenyltetrahydrofolate + H2O <=> 10-Formyltetrahydrofolate + H+ (R01655, EC 3.5.4.9). Catalysed by methylenetetrahydrofolate dehydrogenase (NADP+) / methenyltetrahydrofolate cyclohydrolase: folD.
4) 10-Formyltetrahydrofolate <=> Tetrahydrofolate. Reaction R00943. No gene is listed for this step.

## Reaction sequence 2 (genes listed for only part of it)
1) L-Methionine => S-Adenosyl-L-methionine. Orthophosphate + Diphosphate + S-Adenosyl-L-methionine <=> ATP + L-Methionine + H2O (R00177, EC 2.5.1.6). Catalysed by S-adenosylmethionine synthetase: EJN92_05260.
2) S-Adenosyl-L-methionine => S-Adenosyl-L-homocysteine. Reaction R04858. No gene is listed for this step.
3) S-Adenosyl-L-homocysteine => L-Homocysteine. S-Adenosyl-L-homocysteine + H2O <=> Adenosine + L-Homocysteine (R00192, EC 3.13.2.1). Catalysed by adenosylhomocysteinase: EJN92_05100.
4) L-Serine + L-Homocysteine => L-Cystathionine. Reaction R01290. No gene is listed for this step.

## Further reactions
* 5-Methyltetrahydrofolate <=> Tetrahydrofolate. 5-Methyltetrahydrofolate + L-Homocysteine <=> Tetrahydrofolate + L-Methionine (R00946, EC 2.1.1.13). Catalysed by 5-methyltetrahydrofolate--homocysteine methyltransferase: EJN92_09305.
* Tetrahydrofolate <=> 5,10-Methylenetetrahydrofolate. [Protein]-S8-aminomethyldihydrolipoyllysine + Tetrahydrofolate <=> Dihydrolipoylprotein + 5,10-Methylenetetrahydrofolate + Ammonia (R04125, EC 2.1.2.10). Catalysed by glycine cleavage system T protein (aminomethyltransferase): gcvT (EJN92_03345).
* 5,10-Methylenetetrahydrofolate <=> Dihydrofolate. dUMP + 5,10-Methylenetetrahydrofolate <=> Dihydrofolate + dTMP (R02101, EC 2.1.1.45). Catalysed by thymidylate synthase: EJN92_17005.
* Dihydrofolate <=> Tetrahydrofolate. Tetrahydrofolate + NAD+ <=> Dihydrofolate + NADH + H+ (R00936, EC 1.5.1.3). Catalysed by dihydrofolate reductase: EJN92_17000.
* Dihydrofolate <=> Tetrahydrofolate. Tetrahydrofolate + NADP+ <=> Dihydrofolate + NADPH + H+ (R00939, EC 1.5.1.3). Catalysed by dihydrofolate reductase: EJN92_17000.
* 5,10-Methylenetetrahydrofolate => 5-Methyltetrahydrofolate. 5-Methyltetrahydrofolate + NAD+ <=> 5,10-Methylenetetrahydrofolate + NADH + H+ (R07168, EC 1.5.1.54). Catalysed by methylenetetrahydrofolate reductase (NADH): metF (EJN92_05090).
* 5,10-Methenyltetrahydrofolate => Folinic acid. Folinic acid <=> 5,10-Methenyltetrahydrofolate + H2O (R02300, EC 2.1.2.10). Catalysed by glycine cleavage system T protein (aminomethyltransferase): gcvT.
* Folinic acid => 5,10-Methenyltetrahydrofolate. ATP + Folinic acid + H+ <=> ADP + Orthophosphate + 5,10-Methenyltetrahydrofolate (R02301, EC 6.3.3.2). Catalysed by 5-formyltetrahydrofolate cyclo-ligase: EJN92_13140.
* 5,10-Methenyltetrahydrofolate => Tetrahydrofolate. 5'-Phosphoribosylglycinamide + 5,10-Methenyltetrahydrofolate + H2O <=> 5'-Phosphoribosyl-N-formylglycinamide + Tetrahydrofolate (R04326, EC 2.1.2.2). Catalysed by phosphoribosylglycinamide formyltransferase 1: EJN92_16535.
* 10-Formyltetrahydrofolate => Tetrahydrofolate. 10-Formyltetrahydrofolate + H2O <=> Formate + Tetrahydrofolate (R00944, EC 3.5.1.10). Catalysed by formyltetrahydrofolate deformylase: purU (EJN92_18470).
* 10-Formyltetrahydrofolate <=> Tetrahydrofolate. 10-Formyltetrahydrofolate + 5'-Phosphoribosylglycinamide <=> Tetrahydrofolate + 5'-Phosphoribosyl-N-formylglycinamide (R04325, EC 2.1.2.2). Catalysed by phosphoribosylglycinamide formyltransferase 1: EJN92_16535.
* 10-Formyltetrahydrofolate <=> Tetrahydrofolate. 10-Formyltetrahydrofolate + 1-(5'-Phosphoribosyl)-5-amino-4-imidazolecarboxamide <=> Tetrahydrofolate + 1-(5'-Phosphoribosyl)-5-formamido-4-imidazolecarboxamide (R04560, EC 2.1.2.3). Catalysed by phosphoribosylaminoimidazolecarboxamide formyltransferase / IMP cyclohydrolase: purH (EJN92_13225).
* Folate => Tetrahydrofolate. Tetrahydrofolate + 2 NAD+ <=> Folate + 2 NADH + 2 H+ (R00937, EC 1.5.1.3). Catalysed by dihydrofolate reductase: EJN92_17000.
* Folate => Tetrahydrofolate. Tetrahydrofolate + 2 NADP+ <=> Folate + 2 NADPH + 2 H+ (R00940, EC 1.5.1.3). Catalysed by dihydrofolate reductase: EJN92_17000.
* Folate <=> Dihydrofolate. Dihydrofolate + NAD+ <=> Folate + NADH + H+ (R02235, EC 1.5.1.3). Catalysed by dihydrofolate reductase: EJN92_17000.
* Folate <=> Dihydrofolate. Dihydrofolate + NADP+ <=> Folate + NADPH + H+ (R02236, EC 1.5.1.3). Catalysed by dihydrofolate reductase: EJN92_17000.

## Other genes on the map
* gcvP (EJN92_03335): glycine dehydrogenase (aminomethyl-transferring) [K00281; EC 1.4.4.2]
* lpdA (EJN92_01035): dihydrolipoyl dehydrogenase [K00382; EC 1.8.1.4]
* lpdA (EJN92_18555): dihydrolipoyl dehydrogenase [K00382; EC 1.8.1.4]
* gcvH (EJN92_03340): glycine cleavage system protein GcvH [K02437]

This pathway is One carbon pool by folate - Neoundibacterium parvum.
KEGG pathway upv00670
Class: Metabolism > Metabolism of cofactors and vitamins

## Modules complete in this genome
* Tetrahydrofolate biosynthesis, GTP => THF (M00126)
* Glycine cleavage system (M00621)
